Pathway: Styrene degradation - Stutzerimonas chloritidismutans
KEGG pathway pchl00643
Organism: Stutzerimonas chloritidismutans (Prokaryotes > Bacteria > other Gammaproteobacteria > Stutzerimonas)
Projected from a reference pathway through KEGG orthologs, so not all of it need apply to this organism.
Only part of this genome's gene assignments is listed here.
Class: Metabolism > Xenobiotics biodegradation and metabolism

Reactions:
- 4-Maleylacetoacetate <=> 4-Fumarylacetoacetate (R03181, EC 5.2.1.2). Catalysed by maleylacetoacetate isomerase: maiA (LLJ08_16835).
- Acrylic acid => Propenoyl-CoA. Acetyl-CoA + Acrylic acid <=> Acetate + Propenoyl-CoA (R05509, EC 2.8.3.12). Catalysed by glutaconate CoA-transferase, subunit A: LLJ08_14915.
- Acrylamide => Acrylic acid. Acrylic acid + Ammonia <=> Acrylamide + H2O (R05551, EC 3.5.1.4). Catalysed by amidase: LLJ08_14080.
- 2-Phenylacetamide => Phenylacetic acid. 2-Phenylacetamide + H2O <=> Phenylacetic acid + Ammonia (R02540, EC 3.5.1.4). Catalysed by amidase: LLJ08_14080.
